2-deoxy-D-ribose 1-phosphate degradation in Pleomorphomonas diazotrophica

Class: Carbohydrate degradation. Proteins placed by automatic annotation (unreviewed entries).

Sub-pathway: D-glyceraldehyde 3-phosphate and acetaldehyde from 2-deoxy-alpha-D-ribose 1-phosphate
Step 2 of 2: deoxyribose-phosphate aldolase (EC 4.1.2.4). Genes: deoC (CXZ10_21085, A0A1I4WNU8), deoC (CXZ10_17100, A0A2N3LU65)
  2-deoxy-D-ribose 5-phosphate = D-glyceraldehyde 3-phosphate + acetaldehyde [RHEA:12821]
